AGORA2 Corynebacterium bouchesdurhonense DSM 100846: Thiamine metabolism
Organism: Corynebacterium bouchesdurhonense DSM 100846
9 reactions and 5 genes.

1. 4-amino-2-methyl-5-phosphomethylpyrimidine synthetase (AMPMS2)
   5-amino-1-(5-phospho-D-ribosyl)imidazole + H2O + NAD+ => 4-Amino-2-methyl-5-phosphomethylpyrimidine + 2 Formate + 3 H+ + NADH  (cytosol)
   Genes: BN4252_RS09865
   MetaNetX MNXR68362

2. phosphomethylpyrimidine kinase (PMPK), EC 2.7.4.7
   4-Amino-2-methyl-5-phosphomethylpyrimidine + ATP => 2-Methyl-4-amino-5-hydroxymethylpyrimidine diphosphate + ADP  (cytosol)
   Genes: BN4252_RS08765
   MetaNetX MNXR69768

3. thiamine-phosphate diphosphorylase (TMPPP), EC 2.5.1.3
   2-Methyl-4-amino-5-hydroxymethylpyrimidine diphosphate + 4-Methyl-5-(2-phosphoethyl)-thiazole + H+ => Diphosphate + Thiamin monophosphate  (cytosol)
   Genes: BN4252_RS09830
   MetaNetX MNXR55960

4. thiamine-phosphate kinase (TMPK), EC 2.7.4.16
   ATP + Thiamin monophosphate => ADP + Thiamine diphosphate  (cytosol)
   Genes: BN4252_RS05075

5. 4-amino-2-methyl-5-phosphomethylpyrimidine synthetase (AMPMS3)
   5-amino-1-(5-phospho-D-ribosyl)imidazole + S-Adenosyl-L-methionine => 4-Amino-2-methyl-5-phosphomethylpyrimidine + carbon monoxide + 5-Deoxyadenosine + Formate + 2 H+ + L-methionine  (cytosol)
   Genes: BN4252_RS09865

6. Glycine oxidase (GLYO), EC 1.4.3.19
   Glycine + O2 => Hydrogen peroxide + Iminoglycine  (cytosol)
   Genes: BN4252_RS09825
   MetaNetX MNXR94114

7. Glycine oxidase (GLYO1), EC 1.4.3.19, 1.4.3.3
   Glycine + H2O + O2 => glyoxylate + Hydrogen peroxide + Ammonium  (cytosol)
   Genes: BN4252_RS09825

8. hydroxymethylpyrimidine kinase (ATP) (HMPK1), EC 2.7.1.49
   4-Amino-5-hydroxymethyl-2-methylpyrimidine + ATP => 4-Amino-2-methyl-5-phosphomethylpyrimidine + ADP + H+  (cytosol)
   Genes: BN4252_RS08765
   MetaNetX MNXR2985

9. thiamine kinase (TMK), EC 2.7.1.89
   ATP + Thiamin => ADP + H+ + Thiamin monophosphate  (cytosol)

Genes: BN4252_RS09865, BN4252_RS09825, BN4252_RS08765, BN4252_RS05075, BN4252_RS09830